# RNA processing > RNA export > TREX/THO ribonucleoparticle (RNP) trafficking complex > mRNA export adaptor activities > mRNA-binding adaptor (ALY/Tho4)

Organism: Lotus japonicus
Source: MapMan bin assignment (MapMan store resource 543)

Genes assigned to this bin (4):
lotjagi1g1v0536200, lotjagi2g1v0370700, lotjagi3g1v0281400, lotjagi6g1v0056400

Identifier: 16.3.2.2.1
Parent bin: RNA processing > RNA export > TREX/THO ribonucleoparticle (RNP) trafficking complex > mRNA export adaptor activities
